Alanine, aspartate and glutamate metabolism - Macrococcus psychrotolerans
KEGG pathway mpsh00250
Organism: Macrococcus psychrotolerans (Prokaryotes > Bacteria > Bacilli > Macrococcus)
The steps and any description are KEGG's general ones. This genome's genes are matched to them by orthology.
Only part of this genome's gene assignments is listed here.
Class: Metabolism > Amino acid metabolism

[Reactions]
  Succinate semialdehyde => Succinate. Succinate semialdehyde + NAD+ + H2O <=> Succinate + NADH + H+ (R00713, EC 1.2.1.16). Catalysed by succinate-semialdehyde dehydrogenase / glutarate-semialdehyde dehydrogenase: QA539_00895.
  Succinate semialdehyde => Succinate. Succinate semialdehyde + NADP+ + H2O <=> Succinate + NADPH + H+ (R00714, EC 1.2.1.16, 1.2.1.79). Catalysed by succinate-semialdehyde dehydrogenase / glutarate-semialdehyde dehydrogenase: QA539_00895.
  L-Glutamate <=> Ammonia + 2-Oxoglutarate. L-Glutamate + NAD+ + H2O <=> 2-Oxoglutarate + Ammonia + NADH + H+ (R00243, EC 1.4.1.2). Catalysed by glutamate dehydrogenase: QA539_03245.
  L-Glutamate => L-Glutamine. ATP + L-Glutamate + Ammonia <=> ADP + Orthophosphate + L-Glutamine (R00253, EC 6.3.1.2). Catalysed by glutamine synthetase: glnA (QA539_04975).
  L-Glutamine => Ammonia + L-Glutamate. L-Glutamine + H2O <=> L-Glutamate + Ammonia (R00256, EC 3.5.1.2, 6.3.5.5). Catalysed by carbamoyl-phosphate synthase large subunit: carB (QA539_04280); carbamoyl-phosphate synthase small subunit: carA (QA539_04275); phosphoribosylformylglycinamidine synthase subunit PurQ / glutaminase: purQ (QA539_03800).
  L-Glutamine => Carbamoyl phosphate. 2 ATP + L-Glutamine + HCO3- + H2O <=> 2 ADP + Orthophosphate + L-Glutamate + Carbamoyl phosphate (R00575, EC 6.3.5.5). Catalysed by carbamoyl-phosphate synthase large subunit: carB; carbamoyl-phosphate synthase small subunit: carA.
  2-Oxoglutaramate => 2-Oxoglutarate. 2-Oxoglutaramate + H2O <=> 2-Oxoglutarate + Ammonia (R00269, EC 3.5.1.3). Catalysed by omega-amidase: QA539_08820.
  L-Glutamine => D-Glucosamine 6-phosphate. L-Glutamine + D-Fructose 6-phosphate <=> L-Glutamate + D-Glucosamine 6-phosphate (R00768, EC 2.6.1.16). Catalysed by glutamine---fructose-6-phosphate transaminase (isomerizing): glmS (QA539_01840).
  L-Glutamine => 5-Phosphoribosylamine. 5-Phosphoribosylamine + Diphosphate + L-Glutamate <=> L-Glutamine + 5-Phospho-alpha-D-ribose 1-diphosphate + H2O (R01072, EC 2.4.2.14). Catalysed by amidophosphoribosyltransferase: purF (QA539_03810).
  (S)-1-Pyrroline-5-carboxylate <=> L-Glutamate. (S)-1-Pyrroline-5-carboxylate + NAD+ + 2 H2O <=> L-Glutamate + NADH + H+ (R00707, EC 1.2.1.88). Catalysed by 1-pyrroline-5-carboxylate dehydrogenase: pruA (QA539_03235).
  (S)-1-Pyrroline-5-carboxylate <=> L-Glutamate. (S)-1-Pyrroline-5-carboxylate + NADP+ + 2 H2O <=> L-Glutamate + NADPH + H+ (R00708, EC 1.2.1.88). Catalysed by 1-pyrroline-5-carboxylate dehydrogenase: pruA.
  Pyruvate => L-Alanine. L-Alanine + NAD+ + H2O <=> Pyruvate + Ammonia + NADH + H+ (R00396, EC 1.4.1.1). Catalysed by alanine dehydrogenase: ald (QA539_07200).
  2-Oxosuccinamate => Oxaloacetate. 2-Oxosuccinamate + H2O <=> Oxaloacetate + Ammonia (R00348, EC 3.5.1.3). Catalysed by omega-amidase: QA539_08820.
  L-Asparagine => L-Aspartate. L-Asparagine + H2O <=> L-Aspartate + Ammonia (R00485, EC 3.5.1.1). Catalysed by L-asparaginase: QA539_05840.
  L-Aspartate => N6-(1,2-Dicarboxyethyl)-AMP. GTP + IMP + L-Aspartate <=> GDP + Orthophosphate + N6-(1,2-Dicarboxyethyl)-AMP (R01135, EC 6.3.4.4). Catalysed by adenylosuccinate synthase: QA539_00100.
  N6-(1,2-Dicarboxyethyl)-AMP => Fumarate. N6-(1,2-Dicarboxyethyl)-AMP <=> Fumarate + AMP (R01083, EC 4.3.2.2). Catalysed by adenylosuccinate lyase: purB (QA539_08750).
  L-Aspartate => N-Carbamoyl-L-aspartate. Carbamoyl phosphate + L-Aspartate <=> Orthophosphate + N-Carbamoyl-L-aspartate (R01397, EC 2.1.3.2). Catalysed by aspartate carbamoyltransferase catalytic subunit: QA539_04265.
  L-Aspartate => N-(L-Arginino)succinate. ATP + L-Citrulline + L-Aspartate <=> AMP + Diphosphate + N-(L-Arginino)succinate (R01954, EC 6.3.4.5). Catalysed by argininosuccinate synthase: QA539_03275.
  N-(L-Arginino)succinate => Fumarate. N-(L-Arginino)succinate <=> Fumarate + L-Arginine (R01086, EC 4.3.2.1). Catalysed by argininosuccinate lyase: argH (QA539_03270).
